NAD metabolism in Actinomyces hongkongensis HKU8
Subsystem of AGORA2 Actinomyces hongkongensis HKU8, a genome-scale metabolic model of Actinomyces hongkongensis HKU8, version 2.01. It holds 10 reactions and 8 genes.

- ATP + Nicotinamide adenine dinucleotide → ADP + proton + Nicotinamide adenine dinucleotide phosphate in the cytosol. NAD Kinase (EC 2.7.1.23), encoded by BH719_RS00020. Rhea 18632; KEGG R00104; MetaNetX MNXR101882.
- dTTP + Nicotinamide adenine dinucleotide → dTDP + proton + Nicotinamide adenine dinucleotide phosphate in the cytosol. NAD kinase (dTTP) (EC 2.7.1.23), encoded by BH719_RS00020. MetaNetX MNXR94325.
- hydrogenphosphate + N-Ribosylnicotinamide ⇌ proton + Nicotinamide + alpha-D-Ribose 1-phosphate in the cytosol. Purine-Nucleoside Phosphorylase (EC 2.4.2.-, 2.4.2.1), encoded by BH719_RS04130 or BH719_RS06965 or BH719_RS02835. KEGG R02294; MetaNetX MNXR103048.
- proton + Nicotinate + alpha-D-Ribose 1-phosphate ⇌ Nicotinate D-ribonucleoside + hydrogenphosphate in the cytosol. nucleotide phosphatase (EC 2.4.2.1), encoded by BH719_RS02835 or BH719_RS06965 or BH719_RS04130. MetaNetX MNXR3856.
- ATP + Deamino-NAD+ + Ammonium → AMP + proton + Nicotinamide adenine dinucleotide + Diphosphate in the cytosol. NAD synthase (nh3) (EC 6.3.1.5, 6.3.5.1), encoded by BH719_RS04075. Rhea 21191; KEGG R00189; MetaNetX MNXR101897.
- ATP + Deamino-NAD+ + L-glutamine + Water → AMP + L-glutamate + proton + Nicotinamide adenine dinucleotide + Diphosphate in the cytosol. NAD Synthase (Glutamine-Hydrolysing) (EC 6.3.5.1), encoded by BH719_RS04075. Rhea 24387; KEGG R00257; MetaNetX MNXR97678.
- proton + Nicotinate + 5-Phospho-alpha-D-ribose 1-diphosphate → Nicotinate D-ribonucleotide + Diphosphate in the cytosol. NAPRTase (EC 2.4.2.11), no gene assigned. MetaNetX MNXR101910.
- ATP + proton + Nicotinate D-ribonucleotide → Deamino-NAD+ + Diphosphate in the cytosol. Nicotinate-Nucleotide Adenylyltransferase (EC 2.7.7.1, 2.7.7.18), encoded by BH719_RS01685. Rhea 22863; KEGG R03005; MetaNetX MNXR101978.
- 5,6-Dimethylbenzimidazole + Nicotinate D-ribonucleotide → N1-(5-Phospho-alpha-D-ribosyl)-5,6-dimethylbenzimidazole + proton + Nicotinate in the cytosol. Nicotinate-nucleotide dimethylbenzimidazole phosphoribosyltransferase (EC 2.4.2.21), no gene assigned. MetaNetX MNXR3837.
- Water + Nicotinate D-ribonucleotide → Nicotinate D-ribonucleoside + hydrogenphosphate in the cytosol. Nicotinate D-Ribonucleotide Phosphohydrolase (EC 3.1.3.-, 3.1.3.5), encoded by BH719_RS04170 or BH719_RS04175. Rhea 30938; KEGG R03346; MetaNetX MNXR102027.